MapMan bin: Nutrient uptake > nitrogen assimilation > nitrate assimilation
Species: Marchantia polymorpha
Database: MapMan bin assignment (PLAZA 5.0)
Identifier: 25.1.3
Parent bin: Nutrient uptake > nitrogen assimilation
Child terms with annotated genes: Nutrient uptake > nitrogen assimilation > nitrate assimilation > nitrate reductase (2); Nutrient uptake > nitrogen assimilation > nitrate assimilation > nitrite reductase (1)

Nutrient uptake > nitrogen assimilation > nitrate assimilation > nitrate reductase (2):
- Mapoly0023s0052
- Mapoly0086s0054

Nutrient uptake > nitrogen assimilation > nitrate assimilation > nitrite reductase (1):
Mapoly0183s0004
